HAUS7: predicted functional interactions
Reactome functional interaction network. Organism: Homo sapiens.

- HAUS7 has a predicted functional interaction (classifier score) with CETN3 (0.91).